Phospholipid metabolism in Aerococcus suis

Class: Lipid metabolism. Proteins placed by automatic annotation (unreviewed entries).

Member: acyl phosphate:glycerol-3-phosphate acyltransferase (EC 2.3.1.275). Genes: plsY (SAMN04487984_0480, A0A1W1Y8D1)
  an acyl phosphate + sn-glycerol 3-phosphate = a 1-acyl-sn-glycero-3-phosphate + phosphate [RHEA:34075]
Member: phosphate acyltransferase (EC 2.3.1.274). Genes: plsX (SAMN04487984_0166, A0A1W1Y2M8)
  a fatty acyl-[ACP] + phosphate = an acyl phosphate + holo-[ACP] [RHEA:42292]
